# Protein biosynthesis > organelle machinery

Organism: Solanum tuberosum
Source: MapMan bin assignment (PLAZA 5.0)

Protein biosynthesis > organelle machinery > mitochondrial ribosome (54):
LOC102578705, LOC102579278, LOC102579491, LOC102579828, LOC102580372, LOC102580579, LOC102582667, LOC102582768, LOC102582925, LOC102583353, LOC102584866, LOC102585028, LOC102585058, LOC102587067, LOC102587654, LOC102587684, LOC102588688, LOC102588825, LOC102589641, LOC102590082, LOC102590182, LOC102590369, LOC102590994, LOC102591378, LOC102591755,
LOC102592234, LOC102594603, LOC102594896, LOC102595364, LOC102596272, LOC102597106, LOC102598083, LOC102598332, LOC102601170, LOC102602105, LOC102602305, LOC102602694, LOC102603531, LOC102603978, LOC102605043, LOC102606013, LOC107061375, PGSC0003DMG400005324, PGSC0003DMG400016288, PGSC0003DMG400019893, PGSC0003DMG400030936, PGSC0003DMG400033608, PGSC0003DMG400034098, PGSC0003DMG400042640, PGSC0003DMG401008792,
PGSC0003DMG401013065, PGSC0003DMG401031123, PGSC0003DMG403005640, rps19

Protein biosynthesis > organelle machinery > plastidial ribosome (58):
- LOC102598919 (50S ribosomal protein L35, chloroplastic)
- LOC102587160 (50S ribosomal protein L13, chloroplastic)
- LOC102598906 (50S ribosomal protein L31, chloroplastic)
- LOC102586592 (50S ribosomal protein L17, chloroplastic-like)
- LOC102603924 (30S ribosomal protein S6 alpha, chloroplastic)
- LOC102591222 (50S ribosomal protein L29, chloroplastic-like)
- LOC102599194 (50S ribosomal protein 6, chloroplastic)
- PGSC0003DMG400024039
- LOC102582481 (50S ribosomal protein L24, chloroplastic-like)
- LOC102591743 (30S ribosomal protein 3, chloroplastic-like)
- LOC102599673 (50S ribosomal protein L29, chloroplastic-like)
- LOC102582361 (50S ribosomal protein L11)
- LOC102595549 (50S ribosomal protein L18, chloroplastic)
- LOC102580996 (30S ribosomal protein 3, chloroplastic-like)
- LOC102581593 (putative ribosome biogenesis GTPase RsgA 1)
- PGSC0003DMG400007051
- LOC102592271 (50S ribosomal protein L3, chloroplastic)
- LOC102581895 (protein PALE CRESS, chloroplastic)
- LOC102605048 (50S ribosomal protein L1, chloroplastic)
- PGSC0003DMG400011820
- PGSC0003DMG400007184
- LOC102591306 (30S ribosomal protein S17, chloroplastic)
- LOC102600501 (30S ribosomal protein S10, chloroplastic)
- LOC102588477 (30S ribosomal protein S1, chloroplastic-like)
- LOC102586267 (50S ribosomal protein L17, chloroplastic)
- LOC102594896 (uncharacterized LOC102594896)
- LOC102586850 (30S ribosomal protein S31, chloroplastic)
- LOC102605576 (50S ribosomal protein L24, chloroplastic)
- LOC102582336 (50S ribosomal protein 5 alpha, chloroplastic-like)
- PGSC0003DMG400038200
- LOC102582667 (30S ribosomal protein S13, chloroplastic)
- LOC102594809 (50S ribosomal protein L12, chloroplastic-like)
- rps15 (ribosomal protein S15)
- LOC102588229 (50S ribosomal protein L34, chloroplastic)
- LOC102602327 (histone acetyltransferase KAT6B-like)
- LOC102606013 (50S ribosomal protein L10, chloroplastic)
- LOC102598295 (DAR GTPase 3, chloroplastic)
- PGSC0003DMG400018425
- LOC102591299 (50S ribosomal protein L5, chloroplastic)
- rps18 (ribosomal protein S18)
- LOC102595243 (50S ribosomal protein L21, chloroplastic)
- PGSC0003DMG400001616
- LOC102590993 (30S ribosomal protein S9, chloroplastic)
- LOC102594485 (50S ribosomal protein L12, chloroplastic)
- LOC102602305 (uncharacterized LOC102602305)
- LOC102604819 (50S ribosomal protein L15, chloroplastic)
- LOC102593316 (50S ribosomal protein L27, chloroplastic)
- LOC102594934 (50S ribosomal protein L19-2, chloroplastic-like)
- PGSC0003DMG400000878
- LOC102606429 (50S ribosomal protein L9, chloroplastic)
- LOC102585478 (30S ribosomal protein S5, chloroplastic)
- LOC102577471 (ribosome-binding factor PSRP1, chloroplastic)
- LOC102601925 (50S ribosomal protein L6, chloroplastic)
- LOC102581674 (uncharacterized LOC102581674)
- LOC102579775 (50S ribosomal protein L28, chloroplastic)
- LOC102598992 (50S ribosomal protein L13, chloroplastic-like)
- LOC102588822 (30S ribosomal protein S1, chloroplastic-like)
- LOC102597213 (30S ribosomal protein S20, chloroplastic)

Protein biosynthesis > organelle machinery > translation initiation (6):
- LOC102579062 (translation initiation factor IF-3)
- LOC102587284 (translation initiation factor IF-1, chloroplastic)
- LOC102599634 (methionyl-tRNA formyltransferase)
- LOC102605181 (translation initiation factor IF-2, chloroplastic)
- PGSC0003DMG400006166
- PGSC0003DMG400012166

Protein biosynthesis > organelle machinery > translation elongation (9):
LOC102594735 LOC102584198 LOC102580988 LOC102602312 LOC102602783 EFTS LOC102584165 LOC102586599 LOC102585459

Protein biosynthesis > organelle machinery > translation termination (4):
LOC102584339, LOC102604824, LOC102604754, LOC102588362

Protein biosynthesis > organelle machinery > peptide deformylation (2):
PGSC0003DMG400000518, LOC102581807

Identifier: 17.7
Parent bin: Protein biosynthesis
Child terms with annotated genes: Protein biosynthesis > organelle machinery > mitochondrial ribosome (54); Protein biosynthesis > organelle machinery > plastidial ribosome (58); Protein biosynthesis > organelle machinery > translation initiation (6); Protein biosynthesis > organelle machinery > translation elongation (9); Protein biosynthesis > organelle machinery > translation termination (4); Protein biosynthesis > organelle machinery > peptide deformylation (2)
